Lipopolysaccharide biosynthesis in Siansivirga zeaxanthinifaciens CC-SAMT-1

Class: Bacterial outer membrane biogenesis. Proteins placed by automatic annotation (unreviewed entries).

Member: 3-deoxy-8-phosphooctulonate synthase (EC 2.5.1.55). Genes: AW14_00825 (A0A0C5WAL0)
  D-arabinose 5-phosphate + phosphoenolpyruvate + H2O = 3-deoxy-alpha-D-manno-2-octulosonate-8-phosphate + phosphate [RHEA:14053]
